MapMan bin: RNA biosynthesis > RNA polymerase II-dependent transcription > transcription co-activation > TFIId complex > component TAF7
Species: Brassica rapa
Database: MapMan bin assignment (PLAZA 5.0)
Identifier: 15.3.4.2.5
Parent bin: RNA biosynthesis > RNA polymerase II-dependent transcription > transcription co-activation > TFIId complex

Genes assigned to this bin (2):
- BraA05t20650Z
- BraA06t23245Z
